A KEGG organism pathway
Organism: Anopheles albimanus (Eukaryotes > Animals > Insects > Diptera)
Genes are placed on KEGG's reference pathway by orthology. The organism may not use every step.

Reaction sequence 1
(1) Uracil <=> 5,6-Dihydrouracil. 5,6-Dihydrouracil + NADP+ <=> Uracil + NADPH + H+ (R00978, EC 1.3.1.2). Catalysed by dihydropyrimidine dehydrogenase (NADP+): su(r) (118466062).
(2) 5,6-Dihydrouracil <=> 3-Ureidopropionate. 5,6-Dihydrouracil + H2O <=> 3-Ureidopropionate (R02269, EC 3.5.2.2). Catalysed by dihydropyrimidinase: CRMP (118457357).
(3) 3-Ureidopropionate => beta-Alanine. 3-Ureidopropionate + H2O <=> beta-Alanine + CO2 + Ammonia (R00905, EC 3.5.1.6). Catalysed by beta-ureidopropionase: 118461246.
(4) New starting compound: Thymine <=> (R)-5,6-Dihydrothymine. (R)-5,6-Dihydrothymine + NADP+ <=> Thymine + NADPH + H+ (R01415, EC 1.3.1.2). Catalysed by dihydropyrimidine dehydrogenase (NADP+): su(r).
(5) (R)-5,6-Dihydrothymine <=> (R)-3-Ureidoisobutyrate. (R)-5,6-Dihydrothymine + H2O <=> (R)-3-Ureidoisobutyrate (R03055, EC 3.5.2.2). Catalysed by dihydropyrimidinase: CRMP.
(6) (R)-3-Ureidoisobutyrate => (R)-3-Amino-2-methylpropanoate. (R)-3-Ureidoisobutyrate + H2O <=> (R)-3-Amino-2-methylpropanoate + CO2 + Ammonia (R04666, EC 3.5.1.6). Catalysed by beta-ureidopropionase: 118461246.

Reaction sequence 2
(1) UDP => dUDP. dUDP + Thioredoxin disulfide + H2O <=> Thioredoxin + UDP (R02018, EC 1.17.4.1). Catalysed by ribonucleoside-diphosphate reductase subunit M1: RnrL (118457976); ribonucleoside-diphosphate reductase subunit M2: RnrS (118464878).
(2) dUDP <=> dUTP. ATP + dUDP <=> ADP + dUTP (R02331, EC 2.7.4.6). Catalysed by nucleoside-diphosphate kinase: 118463467, awd (118466133).
(3) dUTP => dUMP. dUTP + H2O <=> dUMP + Diphosphate (R02100, EC 3.6.1.23). Catalysed by dUTP diphosphatase: dUTPase (118456915).
(4) dUMP => dTMP. dUMP + 5,10-Methylenetetrahydrofolate <=> Dihydrofolate + dTMP (R02101, EC 2.1.1.45). Catalysed by thymidylate synthase: 118467060.
(5) dTMP => dTDP. ATP + dTMP <=> ADP + dTDP (R02094, EC 2.7.4.9). Catalysed by dTMP kinase: 118466189.
(6) dTDP <=> dTTP. ATP + dTDP <=> ADP + dTTP (R02093, EC 2.7.4.6). Catalysed by nucleoside-diphosphate kinase: 118463467, awd.

Reaction sequence 3
(1) UMP <=> UDP. ATP + UMP <=> ADP + UDP (R00158, EC 2.7.4.14). Catalysed by UMP-CMP kinase: Dak1 (118461151).
(2) UDP <=> UTP. ATP + UDP <=> ADP + UTP (R00156, EC 2.7.4.6). Catalysed by nucleoside-diphosphate kinase: 118463467, awd.
(3) UTP => CTP. ATP + UTP + Ammonia <=> ADP + Orthophosphate + CTP (R00571, EC 6.3.4.2). Catalysed by CTP synthase: Ctps (118457869). Alternatively: ATP + UTP + L-Glutamine + H2O <=> ADP + Orthophosphate + CTP + L-Glutamate (R00573, EC 6.3.4.2). Catalysed by CTP synthase: Ctps.
(4) CTP <=> CDP. ATP + CDP <=> ADP + CTP (R00570, EC 2.7.4.6). Catalysed by nucleoside-diphosphate kinase: 118463467, awd.

Reaction sequence 4
(1) ADP => dADP. dADP + Thioredoxin disulfide + H2O <=> Thioredoxin + ADP (R02017, EC 1.17.4.1). Catalysed by ribonucleoside-diphosphate reductase subunit M1: RnrL; ribonucleoside-diphosphate reductase subunit M2: RnrS.
(2) dADP => dATP. ATP + dADP <=> ADP + dATP (R01137, EC 2.7.4.6). Catalysed by nucleoside-diphosphate kinase: 118463467, awd.
(3) New starting compound: GDP => dGDP. dGDP + Thioredoxin disulfide + H2O <=> GDP + Thioredoxin (R02019, EC 1.17.4.1). Catalysed by ribonucleoside-diphosphate reductase subunit M1: RnrL; ribonucleoside-diphosphate reductase subunit M2: RnrS.
(4) dGDP => dGTP. ATP + dGDP <=> ADP + dGTP (R01857, EC 2.7.4.6). Catalysed by nucleoside-diphosphate kinase: 118463467, awd.
(5) New starting compound: CDP => dCDP. dCDP + Thioredoxin disulfide + H2O <=> Thioredoxin + CDP (R02024, EC 1.17.4.1). Catalysed by ribonucleoside-diphosphate reductase subunit M1: RnrL; ribonucleoside-diphosphate reductase subunit M2: RnrS.
(6) dCDP <=> dCTP. ATP + dCDP <=> ADP + dCTP (R02326, EC 2.7.4.6). Catalysed by nucleoside-diphosphate kinase: 118463467, awd.
(7) New starting compound: UDP => dUDP. Reaction R02018 (RnrL, RnrS), as in step 1 of reaction sequence 2.
(8) dUDP <=> dUTP. Reaction R02331 (118463467, awd), as in step 2 of reaction sequence 2.

Reaction sequence 5
(1) L-Glutamine => Carbamoyl phosphate. 2 ATP + L-Glutamine + HCO3- + H2O <=> 2 ADP + Orthophosphate + L-Glutamate + Carbamoyl phosphate (R00575, EC 6.3.5.5). Catalysed by carbamoyl-phosphate synthase / aspartate carbamoyltransferase / dihydroorotase: rudimentary (118465753).
(2) Carbamoyl phosphate => N-Carbamoyl-L-aspartate. Carbamoyl phosphate + L-Aspartate <=> Orthophosphate + N-Carbamoyl-L-aspartate (R01397, EC 2.1.3.2). Catalysed by carbamoyl-phosphate synthase / aspartate carbamoyltransferase / dihydroorotase: rudimentary.
(3) N-Carbamoyl-L-aspartate <=> (S)-Dihydroorotate. (S)-Dihydroorotate + H2O <=> N-Carbamoyl-L-aspartate (R01993, EC 3.5.2.3). Catalysed by carbamoyl-phosphate synthase / aspartate carbamoyltransferase / dihydroorotase: rudimentary.
(4) (S)-Dihydroorotate <=> Orotate. (S)-Dihydroorotate + Quinone <=> Orotate + Hydroquinone (R01868, EC 1.3.5.2). Catalysed by dihydroorotate dehydrogenase: Dhod (118461229).
(5) Orotate + 5-Phospho-alpha-D-ribose 1-diphosphate <=> Orotidine 5'-phosphate. Orotidine 5'-phosphate + Diphosphate <=> Orotate + 5-Phospho-alpha-D-ribose 1-diphosphate (R01870, EC 2.4.2.10). Catalysed by uridine monophosphate synthetase: r-l (118457208).
(6) Orotidine 5'-phosphate => UMP. Orotidine 5'-phosphate <=> UMP + CO2 (R00965, EC 4.1.1.23). Catalysed by uridine monophosphate synthetase: r-l.

Further reactions
UMP => Uridine. UMP + H2O <=> Uridine + Orthophosphate (R00963, EC 3.1.3.5). Catalysed by 5'-nucleotidase: 118462974, Nt5b (118462976); 5'-nucleotidase: 118456278.
Uridine => UMP. ATP + Uridine <=> ADP + UMP (R00964, EC 2.7.1.48). Catalysed by uridine kinase: l(2)k01209 (118465898), Uck (118459078).
Uracil <=> Pseudouridine 5'-phosphate. Uracil + D-Ribose 5-phosphate <=> Pseudouridine 5'-phosphate + H2O (R01055, EC 4.2.1.70). Catalysed by pseudouridylate synthase / pseudouridine kinase: 118461811.
Uridine => UMP. UTP + Uridine <=> UDP + UMP (R00967). Catalysed by uridine kinase: l(2)k01209, Uck.
Uridine => UMP. GTP + Uridine <=> GDP + UMP (R00968, EC 2.7.1.48). Catalysed by uridine kinase: l(2)k01209, Uck.
Uridine => UMP. ITP + Uridine <=> IDP + UMP (R00970). Catalysed by uridine kinase: l(2)k01209, Uck.
Uridine <=> Uracil. Uridine + Orthophosphate <=> Uracil + alpha-D-Ribose 1-phosphate (R01876, EC 2.4.2.3). Catalysed by uridine phosphorylase: 118463656.
Uridine => UMP. dGTP + Uridine <=> dGDP + UMP (R01880). Catalysed by uridine kinase: l(2)k01209, Uck.
Uridine => UMP. dTTP + Uridine <=> dTDP + UMP (R02097). Catalysed by uridine kinase: l(2)k01209, Uck.
Uridine => UMP. dCTP + Uridine <=> dCDP + UMP (R02327). Catalysed by uridine kinase: l(2)k01209, Uck.
Uridine => UMP. dUTP + Uridine <=> dUDP + UMP (R02332). Catalysed by uridine kinase: l(2)k01209, Uck.
UDP => UMP. UDP + H2O <=> UMP + Orthophosphate (R00155, EC 3.6.1.6). Catalysed by ectonucleoside triphosphate diphosphohydrolase 5/6: NTPase (118459661); soluble calcium-activated nucleotidase 1: 118458514.
dUMP => dUDP. ATP + dUMP <=> ADP + dUDP (R02098, EC 2.7.4.9). Catalysed by dTMP kinase: 118466189.
dUMP => Deoxyuridine. dUMP + H2O <=> Deoxyuridine + Orthophosphate (R02102, EC 3.1.3.5, 3.1.3.89). Catalysed by 5'-nucleotidase: 118462974, Nt5b; 5'-deoxynucleotidase: 118456981; 5'-nucleotidase: 118456278.
Deoxyuridine => dUMP. ATP + Deoxyuridine <=> ADP + dUMP (R02099, EC 2.7.1.145). Catalysed by deoxynucleoside kinase: 118461083.
Deoxyuridine <=> Uracil. Deoxyuridine + Orthophosphate <=> Uracil + 2-Deoxy-D-ribose 1-phosphate (R02484, EC 2.4.2.3). Catalysed by uridine phosphorylase: 118463656.
dTMP => Thymidine. dTMP + H2O <=> Thymidine + Orthophosphate (R01569, EC 3.1.3.5, 3.1.3.89). Catalysed by 5'-nucleotidase: 118462974, Nt5b; 5'-deoxynucleotidase: 118456981; 5'-nucleotidase: 118456278.
Thymidine => dTMP. ATP + Thymidine <=> ADP + dTMP (R01567, EC 2.7.1.145). Catalysed by deoxynucleoside kinase: 118461083.
Cytidine => CMP. ATP + Cytidine <=> ADP + CMP (R00513, EC 2.7.1.48). Catalysed by uridine kinase: l(2)k01209, Uck.
CMP => Cytidine. CMP + H2O <=> Cytidine + Orthophosphate (R00511, EC 3.1.3.5, 3.1.3.91). Catalysed by 5'-nucleotidase: 118462974, Nt5b; 5'-nucleotidase: 118456278; 7-methylguanosine nucleotidase: cN-IIIB (118465508).
Cytidine => CMP. UTP + Cytidine <=> UDP + CMP (R00516). Catalysed by uridine kinase: l(2)k01209, Uck.
CMP <=> CDP. ATP + CMP <=> ADP + CDP (R00512, EC 2.7.4.14). Catalysed by UMP-CMP kinase: Dak1.
dCMP => dUMP. dCMP + H2O <=> dUMP + Ammonia (R01663, EC 3.5.4.12). Catalysed by dCMP deaminase: 118457136.
dCMP => Deoxycytidine. dCMP + H2O <=> Deoxycytidine + Orthophosphate (R01664, EC 3.1.3.5, 3.1.3.89). Catalysed by 5'-nucleotidase: 118462974, Nt5b; 5'-deoxynucleotidase: 118456981; 5'-nucleotidase: 118456278.
Deoxycytidine => dCMP. ATP + Deoxycytidine <=> ADP + dCMP (R01666, EC 2.7.1.145). Catalysed by deoxynucleoside kinase: 118461083.
dCMP <=> dCDP. ATP + dCMP <=> ADP + dCDP (R01665, EC 2.7.4.14). Catalysed by UMP-CMP kinase: Dak1.
2'-Deoxy-5-hydroxymethylcytidine-5'-diphosphate => 2'-Deoxy-5-hydroxymethylcytidine-5'-triphosphate. 2'-Deoxy-5-hydroxymethylcytidine-5'-diphosphate + ATP <=> 2'-Deoxy-5-hydroxymethylcytidine-5'-triphosphate + ADP (R00139, EC 2.7.4.6). Catalysed by nucleoside-diphosphate kinase: 118463467, awd.
Deoxycytidine => Deoxyuridine. Deoxycytidine + H2O <=> Deoxyuridine + Ammonia (R02485, EC 3.5.4.5). Catalysed by cytidine deaminase: 118468915.
Cytidine => CMP. GTP + Cytidine <=> GDP + CMP (R00517, EC 2.7.1.48). Catalysed by uridine kinase: l(2)k01209, Uck.
Cytidine => CMP. dATP + Cytidine <=> dADP + CMP (R01548). Catalysed by uridine kinase: l(2)k01209, Uck.
Cytidine => Uridine. Cytidine + H2O <=> Uridine + Ammonia (R01878, EC 3.5.4.5). Catalysed by cytidine deaminase: 118468915.
Cytidine => CMP. dGTP + Cytidine <=> dGDP + CMP (R02091). Catalysed by uridine kinase: l(2)k01209, Uck.
Cytidine => CMP. dCTP + Cytidine <=> dCDP + CMP (R02371). Catalysed by uridine kinase: l(2)k01209, Uck.
Cytidine => CMP. dUTP + Cytidine <=> dUDP + CMP (R02372). Catalysed by uridine kinase: l(2)k01209, Uck.
P1,P4-Bis(5'-uridyl) tetraphosphate => UTP. P1,P4-Bis(5'-uridyl) tetraphosphate + H2O <=> UTP + UMP (R00969, EC 3.6.1.17). Catalysed by bis(5'-nucleosidyl)-tetraphosphatase: Apf (118456389).
Pseudouridine => Pseudouridine 5'-phosphate. ATP + Pseudouridine <=> ADP + Pseudouridine 5'-phosphate (R03315, EC 2.7.1.83). Catalysed by pseudouridylate synthase / pseudouridine kinase: 118461811.

Name of this pathway: Pyrimidine metabolism - Anopheles albimanus
KEGG pathway aali00240
Class: Metabolism > Nucleotide metabolism

Modules complete in this genome
Pyrimidine degradation, uracil => beta-alanine, thymine => 3-aminoisobutanoate (M00046)
Pyrimidine ribonucleotide biosynthesis, UMP => UDP/UTP,CDP/CTP (M00052)
Deoxyribonucleotide biosynthesis, ADP/GDP/CDP/UDP => dATP/dGTP/dCTP/dUTP (M00053)
Pyrimidine deoxyribonucleotide biosynthesis, UDP => dTTP (M00938)
